Organism: Ferrimonas marina. Proteins placed by automatic annotation (unreviewed entries).

Sub-pathway: 1-deoxy-D-xylulose 5-phosphate from D-glyceraldehyde 3-phosphate and pyruvate
Step 1 of 1: 1-deoxy-D-xylulose-5-phosphate synthase (EC 2.2.1.7). Genes: dxs (SAMN02745129_4270, A0A1M5YHU8)
  D-glyceraldehyde 3-phosphate + pyruvate + H(+) = 1-deoxy-D-xylulose 5-phosphate + CO2 [RHEA:12605]

Pathway: 1-deoxy-D-xylulose 5-phosphate biosynthesis (metabolic intermediate biosynthesis) in Ferrimonas marina.
